Serine biosynthesis in Methylorubrum extorquens AM1

Genome GCF_000022685.1 (Alphaproteobacteria); 4 of 4 orthologous groups present.

- SerA, Phosphoglycerate dehydrogenase (COG0111; EC 1.1.1.95): MEXAM1_RS00510 (WP_003605631.1, 416 aa), MEXAM1_RS02340 (WP_003600475.1, 535 aa)
- SerC, Phosphoserine aminotransferase (COG1932; EC 2.6.1.52): MEXAM1_RS02335 (WP_012752112.1, 391 aa)
- SerB, Phosphoserine phosphatase (COG0560; EC 3.1.3.3): MEXAM1_RS13400 (WP_003597760.1, 298 aa)
- GlyA, Glycine/serine hydroxymethyltransferase (COG0112; EC 2.1.2.1): MEXAM1_RS15975 (WP_003601128.1, 434 aa)
